Gut microbiome atlas model msp_0998: Glutathione metabolism
Organism: unclassified Candidatus Gastranaerophilales (metagenomic species pangenome msp_0998)
6 reactions.
The model file names no subsystems; reactions are grouped by the subsystem or pathway that their identifiers have in BiGG, VMH, KEGG or MetaCyc, so a group may be only a fragment of its pathway.

1. membrane alanyl aminopeptidase, EC 3.4.11.2, 3.4.11.1, 3.4.11.23, 3.4.13.3
   H2O + Cys-Gly ⇌ Glycine + L-Cysteine  (cytosol)

2. gamma-L-Glutamyl-L-cysteine:glycine ligase (ADP-forming), EC 6.3.2.3
   ATP + Glycine + gamma-Glutamylcysteine → ADP + Phosphate + GSH + H+  (cytosol)

3. L-Glutamate:L-cysteine gamma-ligase (ADP-forming), EC 6.3.2.2
   ATP + L-Glutamate + L-Cysteine → ADP + Phosphate + H+ + gamma-Glutamylcysteine  (cytosol)

4. S-adenosylmethioninamine:cadaverine 3-aminopropyltransferase, EC 2.5.1.16
   S-Adenosylmethioninamine + Cadaverine → H+ + 5-Methylthioadenosine + Aminopropylcadaverine  (cytosol)

5. 2'-deoxyribonucleoside-diphosphate:tryparedoxin-disulfide, EC 1.17.4.1
   H2O + 2'-Deoxyribonucleoside diphosphate + Tryparedoxin disulfide → 2 H+ + Ribonucleoside diphosphate + Tryparedoxin  (cytosol)

6. 2'-deoxyribonucleoside-diphosphate:trypanothione-disulfide, EC 1.17.4.1
   TSH + Ribonucleoside diphosphate → H2O + TSST + 2'-Deoxyribonucleoside diphosphate  (cytosol)